A KEGG organism pathway
Organism: Flagellimonas alginilytica (Prokaryotes > Bacteria > Bacteroidota > Flagellimonas)
Genes are placed on KEGG's reference pathway by orthology. The organism may not use every step.
Only part of this genome's gene assignments is listed here.

Reaction sequence 1 (genes listed for only part of it):
Step 1: L-Ornithine <=> L-Glutamate 5-semialdehyde. L-Ornithine + 2-Oxoglutarate <=> L-Glutamate 5-semialdehyde + L-Glutamate (R00667, EC 2.6.1.13). Catalysed by ornithine--oxo-acid transaminase: rocD (ABTP35_12115).
Step 2: L-Glutamate 5-semialdehyde <=> (S)-1-Pyrroline-5-carboxylate. L-Glutamate 5-semialdehyde <=> (S)-1-Pyrroline-5-carboxylate + H2O (R03314). Non-enzymatic.
Step 3: (S)-1-Pyrroline-5-carboxylate <=> L-Proline. L-Proline + NAD+ <=> (S)-1-Pyrroline-5-carboxylate + NADH + H+ (R01248, EC 1.5.1.2). Catalysed by pyrroline-5-carboxylate reductase: proC (ABTP35_04670), proC (ABTP35_08625). Alternatively: L-Proline + NADP+ <=> (S)-1-Pyrroline-5-carboxylate + NADPH + H+ (R01251, EC 1.5.1.2). Catalysed by pyrroline-5-carboxylate reductase: proC.
Step 4: L-Proline => (S)-1-Pyrroline-5-carboxylate. Reaction R01253.

Further reactions:
* N4-Acetylaminobutanal => 4-Acetamidobutanoate. N4-Acetylaminobutanal + NAD+ + H2O <=> 4-Acetamidobutanoate + NADH + H+ (R05050, EC 1.2.1.3). Catalysed by aldehyde dehydrogenase (NAD+): ABTP35_15695.
* L-Glutamate => L-Glutamyl 5-phosphate. ATP + L-Glutamate <=> ADP + L-Glutamyl 5-phosphate (R00239, EC 2.7.2.11). Catalysed by glutamate 5-kinase: proB (ABTP35_08620).
* 4-Aminobutyraldehyde => 4-Aminobutanoate. 4-Aminobutyraldehyde + NADP+ + H2O <=> 4-Aminobutanoate + NADPH + H+ (R01986, EC 1.2.1.3). Catalysed by aldehyde dehydrogenase (NAD+): ABTP35_15695.
* 4-Aminobutyraldehyde => 4-Aminobutanoate. 4-Aminobutyraldehyde + NAD+ + H2O <=> 4-Aminobutanoate + NADH + H+ (R02549, EC 1.2.1.3). Catalysed by aldehyde dehydrogenase (NAD+): ABTP35_15695.
* L-1-Pyrroline-3-hydroxy-5-carboxylate => Hydroxyproline. Hydroxyproline + NAD+ <=> L-1-Pyrroline-3-hydroxy-5-carboxylate + NADH + H+ (R03291, EC 1.5.1.2). Catalysed by pyrroline-5-carboxylate reductase: proC.
* L-1-Pyrroline-3-hydroxy-5-carboxylate => Hydroxyproline. Hydroxyproline + NADP+ <=> L-1-Pyrroline-3-hydroxy-5-carboxylate + NADPH + H+ (R03293, EC 1.5.1.2). Catalysed by pyrroline-5-carboxylate reductase: proC.
* L-erythro-4-Hydroxyglutamate => (4R)-4-Hydroxy-2-oxoglutarate. L-erythro-4-Hydroxyglutamate + 2-Oxoglutarate <=> (4R)-4-Hydroxy-2-oxoglutarate + L-Glutamate (R05052, EC 2.6.1.1). Catalysed by aspartate aminotransferase: ABTP35_11115.

This pathway is Arginine and proline metabolism - Flagellimonas alginilytica.
KEGG pathway faj00330
Class: Metabolism > Amino acid metabolism

Modules complete in this genome:
* Proline biosynthesis, glutamate => proline (M00015)
* Proline metabolism (M00972)
